L-serine biosynthesis in Chanos chanos

Class: Amino-acid biosynthesis. Proteins placed by automatic annotation (unreviewed entries).

Sub-pathway: L-serine from 3-phospho-D-glycerate
Step 1 of 3: phosphoglycerate dehydrogenase (EC 1.1.1.95). Genes: phgdh (A0A6J2WFV4)
  (2R)-3-phosphoglycerate + NAD(+) = 3-phosphooxypyruvate + NADH + H(+) [RHEA:12641]
Step 2 of 3: phosphoserine transaminase (EC 2.6.1.52). Genes: psat1 (A0A6J2V8U0)
  O-phospho-L-serine + 2-oxoglutarate = 3-phosphooxypyruvate + L-glutamate [RHEA:14329]
Step 2 of 3: phosphoserine transaminase (EC 2.6.1.52). Genes: psat1 (A0A6J2V8R9)
  O-phospho-L-serine + 2-oxoglutarate = 3-phosphooxypyruvate + L-glutamate [RHEA:14329]
  4-(phosphooxy)-L-threonine + 2-oxoglutarate = (R)-3-hydroxy-2-oxo-4-phosphooxybutanoate + L-glutamate [RHEA:16573]
Step 3 of 3: phosphoserine phosphatase (EC 3.1.3.3). Genes: psph (A0A6J2VM71)
  O-phospho-D-serine + H2O = D-serine + phosphate [RHEA:24873]
  O-phospho-L-serine + H2O = L-serine + phosphate [RHEA:21208]
